Organism: Aquilegia oxysepala
Source: MapMan bin assignment (PLAZA 5.0)

Genes assigned to this bin (6):
Aqoxy1G00918 Aqoxy2G02013 Aqoxy4G03005 Aqoxy5G02743 Aqoxy7G01306 Aqoxy7G02529

MapMan bin: Protein biosynthesis > ribosome biogenesis > small ribosomal subunit (SSU) > SSU proteome > component RPS15a
Identifier: 17.1.3.1.17
Parent bin: Protein biosynthesis > ribosome biogenesis > small ribosomal subunit (SSU) > SSU proteome
